Platelet activation - Lipotes vexillifer (Yangtze River dolphin)
KEGG pathway lve04611
Organism: Lipotes vexillifer (Yangtze River dolphin) (Eukaryotes > Animals > Mammals > Artiodactyla)
Projected from a reference pathway through KEGG orthologs, so not all of it need apply to this organism.
Class: Organismal Systems > Immune system

Platelets play a key and beneficial role for primary hemostasis on the disruption of the integrity of vessel wall. Platelet adhesion and activation at sites of vascular wall injury is initiated by adhesion to adhesive macromolecules, such as collagen and von Willebrand factor (vWF), or by soluble platelet agonists, such as ADP, thrombin, and thromboxane A2. Different receptors are stimulated by various agonists, almost converging in increasing intracellular Ca2+ concentration that stimulate platelet shape change and granule secretion and ultimately induce the "inside-out" signaling process leading to activation of the ligand-binding function of integrin alpha IIb beta 3. Binding of alpha IIb beta 3 to its ligands, mainly fibrinogen, mediates platelet adhesion and aggregation and triggers "outside-in" signaling, resulting in platelet spreading, additional granule secretion, stabilization of platelet adhesion and aggregation, and clot retraction.

Interactions and regulation (reference wiring, genes placed by orthology)
  Thromboxane A2 activates TBXA2R.
  TBXA2R activates GNA13 and GNAQ.
  GNA13 activates ARHGEF1/ARHGEF12.
  ARHGEF1/ARHGEF12 activates RHOA.
  RHOA activates ROCK1/ROCK2.
  ROCK1/ROCK2 activates PPP1CC group (PPP1CC, PPP1CA, PPP1CB, PPP1R12A, 103086084 [PPP1C]) by phosphorylation.
  PPP1CC group activates MYL12B/103088639 [MYL12] by dephosphorylation.
  GNAQ activates PLCB4 group (PLCB4, PLCB1, PLCB3, PLCB2).
  PLCB4 group activates D-myo-Inositol 1,4,5-trisphosphate and Diacylglycerol.
  D-myo-Inositol 1,4,5-trisphosphate activates ITPR1/ITPR2/ITPR3.
  Diacylglycerol activates PRKCZ/PRKCI and RASGRP1/RASGRP2.
  RASGRP1/RASGRP2 activates RAP1A/RAP1B/103088976 [RAP1B].
  RASGRP1/RASGRP2 indirectly activates PLA2G4D group (PLA2G4D, PLA2G4E, PLA2G4A, PLA2G4F, PLA2G4B).
  RAP1A/RAP1B/103088976 [RAP1B] activates APBB1IP.
  APBB1IP activates TLN1/TLN2.
  TLN1/TLN2 activates ITGA2B/ITGB3.
  ITGA2B/ITGB3 activates GNA13.
  ITGA2B/ITGB3 binds FGA/FGB/FGG.
  GNA13 activates SRC.
  SRC activates ARHGAP35 by phosphorylation.
  SRC activates 103088193 [FCGR2A].
  ARHGAP35 inhibits RHOA.
  103088193 [FCGR2A] activates SYK.
  SYK activates PLCG2.
  PLCG2 activates D-myo-Inositol 1,4,5-trisphosphate and Diacylglycerol.
  PLA2G4D group activates Arachidonate.
  PRKCZ/PRKCI activates RAP1A/RAP1B/103088976 [RAP1B].
  F2 activates F2R/F2RL3.
  F2R/F2RL3 activates GNA13 and GNAQ.
  ATP activates P2RX1.
  STIM1 indirectly activates ORAI1.
  ADP activates P2RX1, P2RY1 and P2RY12.
  P2RY1 activates GNAQ.
  P2RY12 activates GNAI2/GNAI3/GNAI1.
  GNAI2/GNAI3/GNAI1 activates PIK3CG/PIK3R6/PIK3R5.
  GNAI2/GNAI3/GNAI1 inhibits ADCY1 group (ADCY1, ADCY2, ADCY3, ADCY4, ADCY5, ADCY6, ADCY7, ADCY8, ADCY9).
  ADCY1 group activates 3',5'-Cyclic AMP.
  3',5'-Cyclic AMP inhibits ITPR1/ITPR2/ITPR3.
  3',5'-Cyclic AMP activates PRKACA/PRKACB.
  PRKACA/PRKACB activates VASP by phosphorylation.
  VASP activates ACTB/ACTG1.
  ACTB/ACTG1 activates ITGA2B/ITGB3.
  Calcium cation activates MYLK4 group (MYLK4, MYLK2, MYLK3, MYLK) and RASGRP1/RASGRP2.
  MYLK4 group activates MYL12B/103088639 [MYL12] by phosphorylation.
  FERMT3 activates ITGA2B/ITGB3.
  COL1A2/COL1A1/COL3A1 activates GP6 and ITGA2/ITGB1.
  GP6 binds LYN, FYN and FCER1G.
  FCER1G binds SYK.
  FCER1G activates PIK3CA group (PIK3CA, PIK3CB, PIK3CD, PIK3R1, PIK3R3, PIK3R2).
  PIK3CA group indirectly activates the complex of LCP2 + BTK + PLCG2 and AKT3/AKT1/AKT2.
  AKT3/AKT1/AKT2 activates NOS3 by phosphorylation.
  NOS3 activates Nitric oxide.
  Nitric oxide activates GUCY1A2/GUCY1A1/GUCY1B1.
  GUCY1A2/GUCY1A1/GUCY1B1 activates 3',5'-Cyclic GMP.
  3',5'-Cyclic GMP activates PRKG1/PRKG2.
  PRKG1/PRKG2 activates MAPK12 group (MAPK12, MAPK14, MAPK13, MAPK11).
  MAPK12 group activates MAPK1/MAPK3.
  MAPK1/MAPK3 indirectly activates PLA2G4D group.
  FYN activates FCER1G by phosphorylation.
  LYN activates FCER1G by phosphorylation.
  ITGA2/ITGB1 activates PIK3CA group.
  Prostaglandin I2 activates PTGIR.
  PTGIR activates GNAS/103085385 [GNAS].
  GNAS/103085385 [GNAS] activates ADCY1 group.
  Phosphatidylinositol-3,4,5-trisphosphate activates RASGRP1/RASGRP2 and AKT3/AKT1/AKT2.
  ADAMTS13 inhibits VWF.
  VWF activates the complex of GP1BA + GP1BB + GP9 + GP5.
  The complex of GP1BA + GP1BB + GP9 + GP5 binds LYN.
  The complex of GP1BA + GP1BB + GP9 + GP5 activates PIK3CA group.
  PTGS1 activates Prostaglandin H2 and Prostaglandin G2.
  TBXAS1 activates Thromboxane A2.

Genes
  FGG (103068503): fibrinogen gamma chain [K03905]
  GP6 (103068674): platelet glycoprotein VI [K06264]
  FGA (103068778): fibrinogen alpha chain [K03903]
  AKT3 (103068921): RAC-gamma serine/threonine-protein kinase isoform X1 [K04456; EC 2.7.11.1]
  FGB (103069063): fibrinogen beta chain isoform X1 [K03904]
  GP1BA (103069188): platelet glycoprotein Ib alpha chain [K06261]
  RAP1A (103069239): ras-related protein Rap-1A [K04353]
  COL1A2 (103069249): collagen type I alpha [K06236]
  PIK3CG (103069455): LOW QUALITY PROTEIN: phosphatidylinositol 4,5-bisphosphate 3-kinase catalytic subunit gamma isoform [K21289; EC 2.7.1.153]
  GUCY1A2 (103069938): guanylate cyclase soluble subunit alpha-2-like [K12318; EC 4.6.1.2]
  PRKCZ (103069979): protein kinase C zeta type [K18952; EC 2.7.11.13]
  PTGS1 (103070077): prostaglandin G/H synthase 1 isoform X1 [K00509; EC 1.14.99.1]
  MAPK1 (103070260): mitogen-activated protein kinase 1 isoform X1 [K04371; EC 2.7.11.24]
  ITGB3 (103070292): integrin beta-3 isoform X1 [K06493]
  PIK3R1 (103070370): phosphatidylinositol 3-kinase regulatory subunit alpha isoform X1 [K02649]
  ITPR3 (103070387): inositol 1,4,5-trisphosphate receptor type 3 [K04960]
  ADCY9 (103070451): adenylate cyclase type 9 [K08049; EC 4.6.1.1]
  ITGB1 (103070821): integrin beta-1 isoform X1 [K05719]
  PLCG2 (103070997): 1-phosphatidylinositol 4,5-bisphosphate phosphodiesterase gamma-2 isoform X1 [K05859; EC 3.1.4.11]
  GNA13 (103071564): guanine nucleotide-binding protein subunit alpha-13 isoform X1 [K04639]
  GP9 (103071605): platelet glycoprotein IX [K06263]
  FYN (103071829): tyrosine-protein kinase Fyn isoform X1 [K05703; EC 2.7.10.2]
  PRKG1 (103071917): cGMP-dependent protein kinase 1 isoform X1 [K07376; EC 2.7.11.12]
  F2RL3 (103071951): proteinase-activated receptor 4 [K04236]
  COL1A1 (103071971): collagen type I alpha [K06236]
  PPP1R12A (103071997): protein phosphatase 1 regulatory subunit 12A-like isoform X1 [K06270]
  SRC (103072342): proto-oncogene tyrosine-protein kinase Src [K05704; EC 2.7.10.2]
  PPP1CC (103072994): serine/threonine-protein phosphatase PP1-gamma catalytic subunit [K06269; EC 3.1.3.16]
  VWF (103073004): von Willebrand factor [K03900]
  VASP (103073514): vasodilator-stimulated phosphoprotein [K06274]
  PRKACA (103074112): cAMP-dependent protein kinase catalytic subunit alpha isoform X1 [K04345; EC 2.7.11.11]
  ADAMTS13 (103074204): A disintegrin and metalloproteinase with thrombospondin motifs 13 [K08627; EC 3.4.24.87]
  PPP1CA (103074387): serine/threonine-protein phosphatase PP1-alpha catalytic subunit isoform X1 [K06269; EC 3.1.3.16]
  LYN (103074440): tyrosine-protein kinase Lyn isoform X1 [K05854; EC 2.7.10.2]
  RHOA (103074732): transforming protein RhoA isoform X1 [K04513]
  COL3A1 (103075104): collagen alpha-1(III) chain-like [K19720]
  ADCY6 (103075153): adenylate cyclase type 6 isoform X1 [K08046; EC 4.6.1.1]
  GUCY1A1 (103075302): guanylate cyclase soluble subunit alpha-1-like [K12318; EC 4.6.1.2]
  P2RY1 (103075329): P2Y purinoceptor 1-like [K04270]
  ITGA2B (103075356): integrin alpha-IIb [K06476]
  ADCY4 (103075499): adenylate cyclase type 4 isoform X1 [K08044; EC 4.6.1.1]
  MAPK3 (103075543): mitogen-activated protein kinase 3 [K04371; EC 2.7.11.24]
  P2RX1 (103075554): P2X purinoceptor 1 [K05215]
  GUCY1B1 (103075578): guanylate cyclase soluble subunit beta-1 [K12319; EC 4.6.1.2]
  ADCY3 (103076182): adenylate cyclase type 3 [K08043; EC 4.6.1.1]
  AKT1 (103076365): RAC-alpha serine/threonine-protein kinase isoform X1 [K04456; EC 2.7.11.1]
  PIK3R6 (103076642): phosphoinositide 3-kinase regulatory subunit 6 [K21290]
  TBXAS1 (103076764): thromboxane-A synthase [K01832; EC 5.3.99.5]
  PIK3R5 (103076917): phosphoinositide 3-kinase regulatory subunit 5 [K21290]
  ACTB (103077223): actin, cytoplasmic 1 [K05692]
  GNAI2 (103077308): LOW QUALITY PROTEIN: guanine nucleotide-binding protein G(i) subunit alpha-2 [K04630]
  PRKACB (103077464): cAMP-dependent protein kinase catalytic subunit beta [K04345; EC 2.7.11.11]
  103077489: synaptosomal-associated protein 23-like isoform X1 [K08508]
  MAPK12 (103077530): mitogen-activated protein kinase 12 [K04441; EC 2.7.11.24]
  MYLK4 (103077707): myosin light chain kinase family member 4 [K00907; EC 2.7.11.18]
  GP5 (103077800): platelet glycoprotein V [K06260]
  F2R (103078013): proteinase-activated receptor 1 [K03914]
  MAPK14 (103078049): mitogen-activated protein kinase 14 isoform X1 [K04441; EC 2.7.11.24]
  RASGRP2 (103078201): RAS guanyl-releasing protein 2 isoform X1 [K12361]
  PLCB4 (103078639): 1-phosphatidylinositol 4,5-bisphosphate phosphodiesterase beta-4 isoform X1 [K05858; EC 3.1.4.11]
  ADCY7 (103078677): adenylate cyclase type 7 [K08047; EC 4.6.1.1]
  ITPR2 (103078697): inositol 1,4,5-trisphosphate receptor type 2 [K04959]
  MAPK13 (103078710): mitogen-activated protein kinase 13 [K04441; EC 2.7.11.24]
  PIK3R3 (103078725): LOW QUALITY PROTEIN: phosphatidylinositol 3-kinase regulatory subunit gamma [K02649]
  PLCB1 (103079287): 1-phosphatidylinositol 4,5-bisphosphate phosphodiesterase beta-1 isoform X1 [K05858; EC 3.1.4.11]
  ITPR1 (103079294): inositol 1,4,5-trisphosphate receptor type 1 isoform X1 [K04958]
  LCP2 (103079539): lymphocyte cytosolic protein 2 [K07361]
  SYK (103079796): tyrosine-protein kinase SYK isoform X1 [K05855; EC 2.7.10.2]
  MYLK2 (103079981): myosin light chain kinase 2, skeletal/cardiac muscle [K00907; EC 2.7.11.18]
  GNAI3 (103080185): guanine nucleotide-binding protein G(k) subunit alpha [K04630]
  PPP1CB (103080471): serine/threonine-protein phosphatase PP1-beta catalytic subunit isoform X1 [K06269; EC 3.1.3.16]
  RASGRP1 (103080961): RAS guanyl-releasing protein 1 isoform X1 [K04350]
  GNAI1 (103081367): guanine nucleotide-binding protein G(i) subunit alpha-1 isoform X1 [K04630]
  ROCK2 (103081507): rho-associated protein kinase 2 isoform X1 [K17388; EC 2.7.11.39]
  TBXA2R (103081517): thromboxane A2 receptor [K04264]
  ADCY1 (103081539): adenylate cyclase type 1 [K08041; EC 4.6.1.1]
  F2 (103082406): prothrombin [K01313; EC 3.4.21.5]
  GNAQ (103082420): guanine nucleotide-binding protein G(q) subunit alpha [K04634]
  ROCK1 (103082455): rho-associated protein kinase 1-like [K04514; EC 2.7.11.39]
  MAPK11 (103083209): mitogen-activated protein kinase 11 [K04441; EC 2.7.11.24]
  APBB1IP (103083395): amyloid beta A4 precursor protein-binding family B member 1-interacting protein-like [K17704]
  RAP1B (103083426): ras-related protein Rap-1b isoform X1 [K07836]
  PLA2G4D (103083510): LOW QUALITY PROTEIN: cytosolic phospholipase A2 delta [K16342; EC 3.1.1.4]
  MYLK3 (103083551): myosin light chain kinase 3 [K00907; EC 2.7.11.18]
  PLA2G4E (103083784): cytosolic phospholipase A2 epsilon [K16342; EC 3.1.1.4]
  ARHGEF12 (103083833): LOW QUALITY PROTEIN: rho guanine nucleotide exchange factor 12 [K07532]
  PLCB3 (103083884): 1-phosphatidylinositol 4,5-bisphosphate phosphodiesterase beta-3 isoform X1 [K05858; EC 3.1.4.11]
  PIK3R2 (103083960): phosphatidylinositol 3-kinase regulatory subunit beta [K02649]
  P2RY12 (103084078): LOW QUALITY PROTEIN: P2Y purinoceptor 12 [K04298]
  ADCY2 (103084817): adenylate cyclase type 2 isoform X1 [K08042; EC 4.6.1.1]
  AKT2 (103084975): RAC-beta serine/threonine-protein kinase isoform X1 [K04456; EC 2.7.11.1]
  FCER1G (103085198): high affinity immunoglobulin epsilon receptor subunit gamma [K07983]
  PIK3CA (103085303): phosphatidylinositol 4,5-bisphosphate 3-kinase catalytic subunit alpha isoform [K00922; EC 2.7.1.153]
  103085385: guanine nucleotide-binding protein G(s) subunit alpha [K04632]
  STIM1 (103085631): stromal interaction molecule 1 isoform X1 [K16059]
  ADCY8 (103085845): adenylate cyclase type 8 [K08048; EC 4.6.1.1]
  TLN1 (103085886): LOW QUALITY PROTEIN: talin-1 [K06271]
  ITGA2 (103085988): integrin alpha-2 [K06481]
  103086084: LOW QUALITY PROTEIN: serine/threonine-protein phosphatase PP1-gamma catalytic subunit B-like [K06269; EC 3.1.3.16]
  FERMT3 (103086189): fermitin family homolog 3 isoform X1 [K17084]
  PLCB2 (103086280): 1-phosphatidylinositol 4,5-bisphosphate phosphodiesterase beta-2 [K05858; EC 3.1.4.11]
  ACTG1 (103086383): actin, cytoplasmic 2 [K05692]
  BTK (103086425): tyrosine-protein kinase BTK isoform X1 [K07370; EC 2.7.10.2]
  GP1BB (103086749): platelet glycoprotein Ib beta chain [K06262]
  SNAP23 (103087100): synaptosomal-associated protein 23 isoform X1 [K08508]
  NOS3 (103087259): nitric oxide synthase, endothelial isoform X1 [K13242; EC 1.14.13.39]
  TLN2 (103087566): talin-2 [K06271]
  103088193: low affinity immunoglobulin gamma Fc region receptor II-like [K06472]
  ORAI1 (103088422): calcium release-activated calcium channel protein 1 [K16056]
  103088639: myosin regulatory light chain 12 [K12757]
  PIK3CB (103088756): phosphatidylinositol 4,5-bisphosphate 3-kinase catalytic subunit beta isoform [K00922; EC 2.7.1.153]
  PRKCI (103088758): protein kinase C iota type [K06069; EC 2.7.11.13]
  103088976: Ras-related protein Rap-1B [K07836]
  ARHGAP35 (103089007): rho GTPase-activating protein 35 [K05732]
  GNAS (103089051): guanine nucleotide-binding protein G(s) subunit alpha isoforms XLas-like [K04632]
  PLA2G4A (103089071): cytosolic phospholipase A2 [K16342; EC 3.1.1.4]
  PIK3CD (103089257): LOW QUALITY PROTEIN: phosphatidylinositol 4,5-bisphosphate 3-kinase catalytic subunit delta isoform [K00922; EC 2.7.1.153]
  MYL12B (103089268): myosin regulatory light chain 12B isoform X1 [K12757]
  VAMP8 (103089427): vesicle-associated membrane protein 8 [K08512]
  MYLK (103090456): myosin light chain kinase, smooth muscle isoform X1 [K00907; EC 2.7.11.18]
  PLA2G4F (103090681): cytosolic phospholipase A2 zeta [K16342; EC 3.1.1.4]
  PLA2G4B (103090934): cytosolic phospholipase A2 beta [K16342; EC 3.1.1.4]
  PRKG2 (103091057): cGMP-dependent protein kinase 2 isoform X1 [K19477; EC 2.7.11.12]
  ADCY5 (103091169): adenylate cyclase type 5 isoform X1 [K08045; EC 4.6.1.1]
  PTGIR (103091387): prostacyclin receptor [K04263]
  ARHGEF1 (103091388): rho guanine nucleotide exchange factor 1 isoform X1 [K12330]

Compounds on the reference map, across all species
ATP; ADP; Calcium cation; Diacylglycerol; Arachidonate; Prostaglandin H2; Nitric oxide; 3',5'-Cyclic AMP; 3',5'-Cyclic GMP; D-myo-Inositol 1,4,5-trisphosphate; Prostaglandin I2; Thromboxane A2; Prostaglandin G2; Phosphatidylinositol-3,4,5-trisphosphate

Related pathways
  Arachidonic acid metabolism; Rap1 signaling pathway; Calcium signaling pathway; PI3K-Akt signaling pathway; Complement and coagulation cascades; Renal cell carcinoma
